Organism: Callithrix jacchus

Receptors in cell-cell communication lists:
1. NTNG2: listed by ConnectomeDB2025; inferred from the human pair; PMID 17973922

Ligand: LRRC4